Organism: Wohlfahrtiimonas chitiniclastica BM-Y, genome GCF_030062115.1 (Gammaproteobacteria); 1 of 3 orthologous groups of one pathway present.

- ThrC, Threonine synthase (COG0498; EC 4.2.3.1): PE074_RS05170 (WP_008316722.1, 466 aa)
  O-phospho-L-homoserine + H2O = L-threonine + phosphate
Not found in this genome: ThrB (COG0083), SrkA (COG2334)

Pathway or system: Threonine biosynthesis.
